Pathway: Phenazine biosynthesis - Achromobacter sp. B7
KEGG pathway achb00405
Organism: Achromobacter sp. B7 (Prokaryotes > Bacteria > Betaproteobacteria > Achromobacter)
Genes are placed on KEGG's reference pathway by orthology. The organism may not use every step.
Class: Metabolism > Biosynthesis of other secondary metabolites

Reactions:
* (5S,6S)-6-Amino-5-hydroxycyclohexa-1,3-diene-1-carboxylate <=> (1R,6S)-6-Amino-5-oxocyclohex-2-ene-1-carboxylate (R09707, EC 5.3.3.17). Catalysed by trans-2,3-dihydro-3-hydroxyanthranilate isomerase: DVB37_09120.
* 5-Methylphenazine-1-carboxylate => Pyocyanine. 5-Methylphenazine-1-carboxylate + NADH + Oxygen <=> Pyocyanine + NAD+ + CO2 + H2O (R11346, EC 1.14.13.218). Catalysed by 5-methylphenazine-1-carboxylate 1-monooxygenase: DVB37_05300.
* Chorismate => Anthranilate. Chorismate + L-Glutamine <=> Anthranilate + Pyruvate + L-Glutamate (R00986, EC 4.1.3.27). Catalysed by anthranilate synthase component I: DVB37_01635; anthranilate synthase component II: DVB37_01630.
* Phenazine-1-carboxylate => 1-Hydroxyphenazine. Phenazine-1-carboxylate + NADH + Oxygen + H+ <=> 1-Hydroxyphenazine + NAD+ + CO2 + H2O (R11578, EC 1.14.13.218). Catalysed by 5-methylphenazine-1-carboxylate 1-monooxygenase: DVB37_05300.
